(R)-pantothenate biosynthesis in Novosphingobium mathurense

Class: Cofactor biosynthesis. Proteins placed by automatic annotation (unreviewed entries).

Sub-pathway: (R)-pantoate from 3-methyl-2-oxobutanoate
Step 1 of 2: 3-methyl-2-oxobutanoate hydroxymethyltransferase (EC 2.1.2.11). Genes: panB (SAMN06295987_101641, A0A1U6GVU3)
  (6R)-5,10-methylene-5,6,7,8-tetrahydrofolate + 3-methyl-2-oxobutanoate + H2O = 2-dehydropantoate + (6S)-5,6,7,8-tetrahydrofolate [RHEA:11824]

Sub-pathway: (R)-pantothenate from (R)-pantoate and beta-alanine
Step 1 of 1: pantoate--beta-alanine ligase (AMP-forming) (EC 6.3.2.1). Genes: panC (SAMN06295987_102229, A0A1U6HEA5)
  (R)-pantoate + beta-alanine + ATP = (R)-pantothenate + AMP + diphosphate + H(+) [RHEA:10912]
